ecModel_batch_improved (Yeast-Species-GEMs, ec_Dekkera_bruxellensis_GEM): Glycerophospholipid metabolism (part 6 of 6)
Organism: Brettanomyces bruxellensis
726 reactions and 32 genes.

reaction | equation | compartment | EC | gene rule | PMID
MLCL (1-18:0, 2-16:1, 4-18:1):PC (1-16:0, 2-18:1) acyltransferase, mitochondrial membrane | monolysocardiolipin (1-18:0, 2-16:1, 4-18:1) + phosphatidylcholine (1-16:0, 2-18:1) → 1-acylglycerophosphocholine (16:0) + cardiolipin (1-18:0, 2-16:1, 3-18:1, 4-18:1) | mitochondrial membrane | 2.3.1.23 | Dekkera_bruxellensis@Seq_4678 | -
MLCL (1-16:1, 2-16:1, 4-18:1):PC (1-16:0, 2-18:1) acyltransferase, mitochondrial membrane (reversible) | 1-acylglycerophosphocholine (16:0) + cardiolipin (1-16:1, 2-16:1, 3-18:1, 4-18:1) → monolysocardiolipin (1-16:1, 2-16:1, 4-18:1) + phosphatidylcholine (1-16:0, 2-18:1) | mitochondrial membrane | 2.3.1.23 | Dekkera_bruxellensis@Seq_4678 | -
MLCL (1-16:0, 2-18:1, 4-16:1):PC (1-16:0, 2-18:1) acyltransferase, mitochondrial membrane | monolysocardiolipin (1-16:0, 2-18:1, 4-16:1) + phosphatidylcholine (1-16:0, 2-18:1) → cardiolipin (1-16:0, 2-18:1, 3-18:1, 4-16:1) + 1-acylglycerophosphocholine (16:0) | mitochondrial membrane | 2.3.1.23 | Dekkera_bruxellensis@Seq_4678 | -
CL (1-16:0, 2-18:1, 3-18:1, 4-16:1) phospholipase (1-position), mitochondrial membrane | H2O + cardiolipin (1-16:0, 2-18:1, 3-18:1, 4-16:1) → H+ + palmitate + monolysocardiolipin (2-18:1, 3-18:1, 4-16:1) | mitochondrial membrane | 3.5.1.- | A0A3F2Y3L7_DEKBR | -
MLCL (1-16:0, 2-18:1, 4-16:1):PC (1-16:0, 2-18:1) acyltransferase, mitochondrial membrane (reversible) | cardiolipin (1-16:0, 2-18:1, 3-18:1, 4-16:1) + 1-acylglycerophosphocholine (16:0) → monolysocardiolipin (1-16:0, 2-18:1, 4-16:1) + phosphatidylcholine (1-16:0, 2-18:1) | mitochondrial membrane | 2.3.1.23 | Dekkera_bruxellensis@Seq_4678 | -
MLCL (1-16:0, 2-18:1, 4-16:1):PC (1-16:0, 2-16:1) acyltransferase, mitochondrial membrane | monolysocardiolipin (1-16:0, 2-18:1, 4-16:1) + phosphatidylcholine (1-16:0, 2-16:1) → cardiolipin (1-16:0, 2-18:1, 3-16:1, 4-16:1) + 1-acylglycerophosphocholine (16:0) | mitochondrial membrane | 2.3.1.23 | Dekkera_bruxellensis@Seq_4678 | -
CL (1-16:0, 2-18:1, 3-16:1, 4-16:1) phospholipase (1-position), mitochondrial membrane | H2O + cardiolipin (1-16:0, 2-18:1, 3-16:1, 4-16:1) → H+ + palmitate + monolysocardiolipin (2-18:1, 3-16:1, 4-16:1) | mitochondrial membrane | 3.5.1.- | A0A3F2Y3L7_DEKBR | -
MLCL (1-16:0, 2-18:1, 4-16:1):PC (1-16:0, 2-16:1) acyltransferase, mitochondrial membrane (reversible) | cardiolipin (1-16:0, 2-18:1, 3-16:1, 4-16:1) + 1-acylglycerophosphocholine (16:0) → monolysocardiolipin (1-16:0, 2-18:1, 4-16:1) + phosphatidylcholine (1-16:0, 2-16:1) | mitochondrial membrane | 2.3.1.23 | Dekkera_bruxellensis@Seq_4678 | -
MLCL (1-16:0, 2-18:1, 4-16:1):PC (1-16:1, 2-16:1) acyltransferase, mitochondrial membrane | monolysocardiolipin (1-16:0, 2-18:1, 4-16:1) + phosphatidylcholine (1-16:1, 2-16:1) → cardiolipin (1-16:0, 2-18:1, 3-16:1, 4-16:1) + 1-acylglycerophosphocholine (16:1) | mitochondrial membrane | 2.3.1.23 | Dekkera_bruxellensis@Seq_4678 | -
MLCL (1-16:0, 2-18:1, 4-16:1):PC (1-16:1, 2-16:1) acyltransferase, mitochondrial membrane (reversible) | cardiolipin (1-16:0, 2-18:1, 3-16:1, 4-16:1) + 1-acylglycerophosphocholine (16:1) → monolysocardiolipin (1-16:0, 2-18:1, 4-16:1) + phosphatidylcholine (1-16:1, 2-16:1) | mitochondrial membrane | 2.3.1.23 | Dekkera_bruxellensis@Seq_4678 | -
MLCL (1-16:0, 2-18:1, 4-16:1):PC (1-18:0, 2-16:1) acyltransferase, mitochondrial membrane | monolysocardiolipin (1-16:0, 2-18:1, 4-16:1) + phosphatidylcholine (1-18:0, 2-16:1) → cardiolipin (1-16:0, 2-18:1, 3-16:1, 4-16:1) + 1-acylglycerophosphocholine (18:0) | mitochondrial membrane | 2.3.1.23 | Dekkera_bruxellensis@Seq_4678 | -
MLCL (1-16:0, 2-18:1, 4-16:1):PC (1-18:0, 2-16:1) acyltransferase, mitochondrial membrane (reversible) | cardiolipin (1-16:0, 2-18:1, 3-16:1, 4-16:1) + 1-acylglycerophosphocholine (18:0) → monolysocardiolipin (1-16:0, 2-18:1, 4-16:1) + phosphatidylcholine (1-18:0, 2-16:1) | mitochondrial membrane | 2.3.1.23 | Dekkera_bruxellensis@Seq_4678 | -
MLCL (1-16:0, 2-18:1, 4-16:1):PC (1-18:1, 2-16:1) acyltransferase, mitochondrial membrane | monolysocardiolipin (1-16:0, 2-18:1, 4-16:1) + phosphatidylcholine (1-18:1, 2-16:1) → cardiolipin (1-16:0, 2-18:1, 3-16:1, 4-16:1) + 1-acylglycerophosphocholine (18:1) | mitochondrial membrane | 2.3.1.23 | Dekkera_bruxellensis@Seq_4678 | -
MLCL (1-16:0, 2-18:1, 4-16:1):PC (1-18:1, 2-16:1) acyltransferase, mitochondrial membrane (reversible) | cardiolipin (1-16:0, 2-18:1, 3-16:1, 4-16:1) + 1-acylglycerophosphocholine (18:1) → monolysocardiolipin (1-16:0, 2-18:1, 4-16:1) + phosphatidylcholine (1-18:1, 2-16:1) | mitochondrial membrane | 2.3.1.23 | Dekkera_bruxellensis@Seq_4678 | -
MLCL (1-16:0, 2-18:1, 4-16:1):PC (1-16:1, 2-18:1) acyltransferase, mitochondrial membrane | monolysocardiolipin (1-16:0, 2-18:1, 4-16:1) + phosphatidylcholine (1-16:1, 2-18:1) → cardiolipin (1-16:0, 2-18:1, 3-18:1, 4-16:1) + 1-acylglycerophosphocholine (16:1) | mitochondrial membrane | 2.3.1.23 | Dekkera_bruxellensis@Seq_4678 | -
MLCL (1-16:0, 2-18:1, 4-16:1):PC (1-16:1, 2-18:1) acyltransferase, mitochondrial membrane (reversible) | cardiolipin (1-16:0, 2-18:1, 3-18:1, 4-16:1) + 1-acylglycerophosphocholine (16:1) → monolysocardiolipin (1-16:0, 2-18:1, 4-16:1) + phosphatidylcholine (1-16:1, 2-18:1) | mitochondrial membrane | 2.3.1.23 | Dekkera_bruxellensis@Seq_4678 | -
MLCL (1-16:0, 2-18:1, 4-16:1):PC (1-18:0, 2-18:1) acyltransferase, mitochondrial membrane | monolysocardiolipin (1-16:0, 2-18:1, 4-16:1) + phosphatidylcholine (1-18:0, 2-18:1) → cardiolipin (1-16:0, 2-18:1, 3-18:1, 4-16:1) + 1-acylglycerophosphocholine (18:0) | mitochondrial membrane | 2.3.1.23 | Dekkera_bruxellensis@Seq_4678 | -
MLCL (1-16:0, 2-18:1, 4-16:1):PC (1-18:0, 2-18:1) acyltransferase, mitochondrial membrane (reversible) | cardiolipin (1-16:0, 2-18:1, 3-18:1, 4-16:1) + 1-acylglycerophosphocholine (18:0) → monolysocardiolipin (1-16:0, 2-18:1, 4-16:1) + phosphatidylcholine (1-18:0, 2-18:1) | mitochondrial membrane | 2.3.1.23 | Dekkera_bruxellensis@Seq_4678 | -
MLCL (1-16:0, 2-18:1, 4-16:1):PC (1-18:1, 2-18:1) acyltransferase, mitochondrial membrane | monolysocardiolipin (1-16:0, 2-18:1, 4-16:1) + phosphatidylcholine (1-18:1, 2-18:1) → cardiolipin (1-16:0, 2-18:1, 3-18:1, 4-16:1) + 1-acylglycerophosphocholine (18:1) | mitochondrial membrane | 2.3.1.23 | Dekkera_bruxellensis@Seq_4678 | -
MLCL (1-16:0, 2-18:1, 4-16:1):PC (1-18:1, 2-18:1) acyltransferase, mitochondrial membrane (reversible) | cardiolipin (1-16:0, 2-18:1, 3-18:1, 4-16:1) + 1-acylglycerophosphocholine (18:1) → monolysocardiolipin (1-16:0, 2-18:1, 4-16:1) + phosphatidylcholine (1-18:1, 2-18:1) | mitochondrial membrane | 2.3.1.23 | Dekkera_bruxellensis@Seq_4678 | -
MLCL (1-18:0, 2-16:1, 4-18:1):PC (1-18:1, 2-18:1) acyltransferase, mitochondrial membrane | monolysocardiolipin (1-18:0, 2-16:1, 4-18:1) + phosphatidylcholine (1-18:1, 2-18:1) → 1-acylglycerophosphocholine (18:1) + cardiolipin (1-18:0, 2-16:1, 3-18:1, 4-18:1) | mitochondrial membrane | 2.3.1.23 | Dekkera_bruxellensis@Seq_4678 | -
MLCL (1-18:1, 2-16:1, 4-18:1):PC (1-18:1, 2-18:1) acyltransferase, mitochondrial membrane (reversible) | 1-acylglycerophosphocholine (18:1) + cardiolipin (1-18:1, 2-16:1, 3-18:1, 4-18:1) → monolysocardiolipin (1-18:1, 2-16:1, 4-18:1) + phosphatidylcholine (1-18:1, 2-18:1) | mitochondrial membrane | 2.3.1.23 | Dekkera_bruxellensis@Seq_4678 | -
MLCL (1-18:1, 2-16:1, 4-18:1):PC (1-18:0, 2-18:1) acyltransferase, mitochondrial membrane | monolysocardiolipin (1-18:1, 2-16:1, 4-18:1) + phosphatidylcholine (1-18:0, 2-18:1) → 1-acylglycerophosphocholine (18:0) + cardiolipin (1-18:1, 2-16:1, 3-18:1, 4-18:1) | mitochondrial membrane | 2.3.1.23 | Dekkera_bruxellensis@Seq_4678 | -
MLCL (1-16:0, 2-16:1, 4-18:1):PC (1-18:0, 2-18:1) acyltransferase, mitochondrial membrane (reversible) | 1-acylglycerophosphocholine (18:0) + cardiolipin (1-16:0, 2-16:1, 3-18:1, 4-18:1) → monolysocardiolipin (1-16:0, 2-16:1, 4-18:1) + phosphatidylcholine (1-18:0, 2-18:1) | mitochondrial membrane | 2.3.1.23 | Dekkera_bruxellensis@Seq_4678 | -
MLCL (1-18:0, 2-16:1, 4-18:1):PC (1-18:0, 2-18:1) acyltransferase, mitochondrial membrane | monolysocardiolipin (1-18:0, 2-16:1, 4-18:1) + phosphatidylcholine (1-18:0, 2-18:1) → 1-acylglycerophosphocholine (18:0) + cardiolipin (1-18:0, 2-16:1, 3-18:1, 4-18:1) | mitochondrial membrane | 2.3.1.23 | Dekkera_bruxellensis@Seq_4678 | -
MLCL (1-16:1, 2-16:1, 4-18:1):PC (1-18:0, 2-18:1) acyltransferase, mitochondrial membrane (reversible) | 1-acylglycerophosphocholine (18:0) + cardiolipin (1-16:1, 2-16:1, 3-18:1, 4-18:1) → monolysocardiolipin (1-16:1, 2-16:1, 4-18:1) + phosphatidylcholine (1-18:0, 2-18:1) | mitochondrial membrane | 2.3.1.23 | Dekkera_bruxellensis@Seq_4678 | -
MLCL (1-16:0, 2-18:1, 4-18:1):PC (1-18:0, 2-18:1) acyltransferase, mitochondrial membrane | monolysocardiolipin (1-16:0, 2-18:1, 4-18:1) + phosphatidylcholine (1-18:0, 2-18:1) → 1-acylglycerophosphocholine (18:0) + cardiolipin (1-16:0, 2-18:1, 3-18:1, 4-18:1) | mitochondrial membrane | 2.3.1.23 | Dekkera_bruxellensis@Seq_4678 | -
MLCL (1-18:0, 2-16:1, 4-18:1):PC (1-18:0, 2-18:1) acyltransferase, mitochondrial membrane (reversible) | 1-acylglycerophosphocholine (18:0) + cardiolipin (1-18:0, 2-16:1, 3-18:1, 4-18:1) → monolysocardiolipin (1-18:0, 2-16:1, 4-18:1) + phosphatidylcholine (1-18:0, 2-18:1) | mitochondrial membrane | 2.3.1.23 | Dekkera_bruxellensis@Seq_4678 | -
MLCL (1-16:1, 2-18:1, 4-18:1):PC (1-18:0, 2-18:1) acyltransferase, mitochondrial membrane | monolysocardiolipin (1-16:1, 2-18:1, 4-18:1) + phosphatidylcholine (1-18:0, 2-18:1) → 1-acylglycerophosphocholine (18:0) + cardiolipin (1-16:1, 2-18:1, 3-18:1, 4-18:1) | mitochondrial membrane | 2.3.1.23 | Dekkera_bruxellensis@Seq_4678 | -
MLCL (1-18:1, 2-16:1, 4-18:1):PC (1-18:0, 2-18:1) acyltransferase, mitochondrial membrane (reversible) | 1-acylglycerophosphocholine (18:0) + cardiolipin (1-18:1, 2-16:1, 3-18:1, 4-18:1) → monolysocardiolipin (1-18:1, 2-16:1, 4-18:1) + phosphatidylcholine (1-18:0, 2-18:1) | mitochondrial membrane | 2.3.1.23 | Dekkera_bruxellensis@Seq_4678 | -
MLCL (1-18:1, 2-16:1, 4-18:1):PC (1-18:1, 2-18:1) acyltransferase, mitochondrial membrane | monolysocardiolipin (1-18:1, 2-16:1, 4-18:1) + phosphatidylcholine (1-18:1, 2-18:1) → 1-acylglycerophosphocholine (18:1) + cardiolipin (1-18:1, 2-16:1, 3-18:1, 4-18:1) | mitochondrial membrane | 2.3.1.23 | Dekkera_bruxellensis@Seq_4678 | -
MLCL (1-16:0, 2-18:1, 4-18:1):PC (1-18:1, 2-16:1) acyltransferase, mitochondrial membrane (reversible) | cardiolipin (1-16:0, 2-18:1, 3-16:1, 4-18:1) + 1-acylglycerophosphocholine (18:1) → monolysocardiolipin (1-16:0, 2-18:1, 4-18:1) + phosphatidylcholine (1-18:1, 2-16:1) | mitochondrial membrane | 2.3.1.23 | Dekkera_bruxellensis@Seq_4678 | -
MLCL (1-16:0, 2-18:1, 4-18:1):PC (1-16:0, 2-16:1) acyltransferase, mitochondrial membrane | monolysocardiolipin (1-16:0, 2-18:1, 4-18:1) + phosphatidylcholine (1-16:0, 2-16:1) → cardiolipin (1-16:0, 2-18:1, 3-16:1, 4-18:1) + 1-acylglycerophosphocholine (16:0) | mitochondrial membrane | 2.3.1.23 | Dekkera_bruxellensis@Seq_4678 | -
CL (1-16:0, 2-18:1, 3-16:1, 4-18:1) phospholipase (1-position), mitochondrial membrane | H2O + cardiolipin (1-16:0, 2-18:1, 3-16:1, 4-18:1) → H+ + palmitate + monolysocardiolipin (2-18:1, 3-16:1, 4-18:1) | mitochondrial membrane | 3.5.1.- | A0A3F2Y3L7_DEKBR | -
MLCL (1-16:0, 2-18:1, 4-18:1):PC (1-16:0, 2-16:1) acyltransferase, mitochondrial membrane (reversible) | cardiolipin (1-16:0, 2-18:1, 3-16:1, 4-18:1) + 1-acylglycerophosphocholine (16:0) → monolysocardiolipin (1-16:0, 2-18:1, 4-18:1) + phosphatidylcholine (1-16:0, 2-16:1) | mitochondrial membrane | 2.3.1.23 | Dekkera_bruxellensis@Seq_4678 | -
MLCL (1-16:0, 2-18:1, 4-18:1):PC (1-16:1, 2-16:1) acyltransferase, mitochondrial membrane | monolysocardiolipin (1-16:0, 2-18:1, 4-18:1) + phosphatidylcholine (1-16:1, 2-16:1) → cardiolipin (1-16:0, 2-18:1, 3-16:1, 4-18:1) + 1-acylglycerophosphocholine (16:1) | mitochondrial membrane | 2.3.1.23 | Dekkera_bruxellensis@Seq_4678 | -
MLCL (1-16:0, 2-18:1, 4-18:1):PC (1-16:1, 2-16:1) acyltransferase, mitochondrial membrane (reversible) | cardiolipin (1-16:0, 2-18:1, 3-16:1, 4-18:1) + 1-acylglycerophosphocholine (16:1) → monolysocardiolipin (1-16:0, 2-18:1, 4-18:1) + phosphatidylcholine (1-16:1, 2-16:1) | mitochondrial membrane | 2.3.1.23 | Dekkera_bruxellensis@Seq_4678 | -
MLCL (1-16:0, 2-18:1, 4-18:1):PC (1-18:0, 2-16:1) acyltransferase, mitochondrial membrane | monolysocardiolipin (1-16:0, 2-18:1, 4-18:1) + phosphatidylcholine (1-18:0, 2-16:1) → cardiolipin (1-16:0, 2-18:1, 3-16:1, 4-18:1) + 1-acylglycerophosphocholine (18:0) | mitochondrial membrane | 2.3.1.23 | Dekkera_bruxellensis@Seq_4678 | -
MLCL (1-16:0, 2-18:1, 4-18:1):PC (1-18:0, 2-16:1) acyltransferase, mitochondrial membrane (reversible) | cardiolipin (1-16:0, 2-18:1, 3-16:1, 4-18:1) + 1-acylglycerophosphocholine (18:0) → monolysocardiolipin (1-16:0, 2-18:1, 4-18:1) + phosphatidylcholine (1-18:0, 2-16:1) | mitochondrial membrane | 2.3.1.23 | Dekkera_bruxellensis@Seq_4678 | -
MLCL (1-16:0, 2-18:1, 4-18:1):PC (1-18:1, 2-16:1) acyltransferase, mitochondrial membrane | monolysocardiolipin (1-16:0, 2-18:1, 4-18:1) + phosphatidylcholine (1-18:1, 2-16:1) → cardiolipin (1-16:0, 2-18:1, 3-16:1, 4-18:1) + 1-acylglycerophosphocholine (18:1) | mitochondrial membrane | 2.3.1.23 | Dekkera_bruxellensis@Seq_4678 | -
MLCL (1-16:0, 2-18:1, 4-18:1):PC (1-18:1, 2-18:1) acyltransferase, mitochondrial membrane (reversible) | 1-acylglycerophosphocholine (18:1) + cardiolipin (1-16:0, 2-18:1, 3-18:1, 4-18:1) → monolysocardiolipin (1-16:0, 2-18:1, 4-18:1) + phosphatidylcholine (1-18:1, 2-18:1) | mitochondrial membrane | 2.3.1.23 | Dekkera_bruxellensis@Seq_4678 | -
MLCL (1-16:0, 2-18:1, 4-18:1):PC (1-16:0, 2-18:1) acyltransferase, mitochondrial membrane | monolysocardiolipin (1-16:0, 2-18:1, 4-18:1) + phosphatidylcholine (1-16:0, 2-18:1) → 1-acylglycerophosphocholine (16:0) + cardiolipin (1-16:0, 2-18:1, 3-18:1, 4-18:1) | mitochondrial membrane | 2.3.1.23 | Dekkera_bruxellensis@Seq_4678 | -
MLCL (1-18:0, 2-16:1, 4-18:1):PC (1-16:0, 2-18:1) acyltransferase, mitochondrial membrane (reversible) | 1-acylglycerophosphocholine (16:0) + cardiolipin (1-18:0, 2-16:1, 3-18:1, 4-18:1) → monolysocardiolipin (1-18:0, 2-16:1, 4-18:1) + phosphatidylcholine (1-16:0, 2-18:1) | mitochondrial membrane | 2.3.1.23 | Dekkera_bruxellensis@Seq_4678 | -
MLCL (1-18:1, 2-16:1, 4-18:1):PC (1-16:0, 2-18:1) acyltransferase, mitochondrial membrane (reversible) | 1-acylglycerophosphocholine (16:0) + cardiolipin (1-18:1, 2-16:1, 3-18:1, 4-18:1) → monolysocardiolipin (1-18:1, 2-16:1, 4-18:1) + phosphatidylcholine (1-16:0, 2-18:1) | mitochondrial membrane | 2.3.1.23 | Dekkera_bruxellensis@Seq_4678 | -
MLCL (1-16:0, 2-18:1, 4-18:1):PC (1-16:0, 2-18:1) acyltransferase, mitochondrial membrane (reversible) | 1-acylglycerophosphocholine (16:0) + cardiolipin (1-16:0, 2-18:1, 3-18:1, 4-18:1) → monolysocardiolipin (1-16:0, 2-18:1, 4-18:1) + phosphatidylcholine (1-16:0, 2-18:1) | mitochondrial membrane | 2.3.1.23 | Dekkera_bruxellensis@Seq_4678 | -
MLCL (1-16:0, 2-18:1, 4-18:1):PC (1-16:1, 2-18:1) acyltransferase, mitochondrial membrane | monolysocardiolipin (1-16:0, 2-18:1, 4-18:1) + phosphatidylcholine (1-16:1, 2-18:1) → 1-acylglycerophosphocholine (16:1) + cardiolipin (1-16:0, 2-18:1, 3-18:1, 4-18:1) | mitochondrial membrane | 2.3.1.23 | Dekkera_bruxellensis@Seq_4678 | -
MLCL (1-18:0, 2-16:1, 4-18:1):PC (1-16:1, 2-18:1) acyltransferase, mitochondrial membrane (reversible) | 1-acylglycerophosphocholine (16:1) + cardiolipin (1-18:0, 2-16:1, 3-18:1, 4-18:1) → monolysocardiolipin (1-18:0, 2-16:1, 4-18:1) + phosphatidylcholine (1-16:1, 2-18:1) | mitochondrial membrane | 2.3.1.23 | Dekkera_bruxellensis@Seq_4678 | -
MLCL (1-16:1, 2-18:1, 4-18:1):PC (1-16:1, 2-18:1) acyltransferase, mitochondrial membrane | monolysocardiolipin (1-16:1, 2-18:1, 4-18:1) + phosphatidylcholine (1-16:1, 2-18:1) → 1-acylglycerophosphocholine (16:1) + cardiolipin (1-16:1, 2-18:1, 3-18:1, 4-18:1) | mitochondrial membrane | 2.3.1.23 | Dekkera_bruxellensis@Seq_4678 | -
MLCL (1-18:1, 2-16:1, 4-18:1):PC (1-16:1, 2-18:1) acyltransferase, mitochondrial membrane (reversible) | 1-acylglycerophosphocholine (16:1) + cardiolipin (1-18:1, 2-16:1, 3-18:1, 4-18:1) → monolysocardiolipin (1-18:1, 2-16:1, 4-18:1) + phosphatidylcholine (1-16:1, 2-18:1) | mitochondrial membrane | 2.3.1.23 | Dekkera_bruxellensis@Seq_4678 | -
MLCL (1-16:0, 2-18:1, 4-18:1):PC (1-16:1, 2-18:1) acyltransferase, mitochondrial membrane (reversible) | 1-acylglycerophosphocholine (16:1) + cardiolipin (1-16:0, 2-18:1, 3-18:1, 4-18:1) → monolysocardiolipin (1-16:0, 2-18:1, 4-18:1) + phosphatidylcholine (1-16:1, 2-18:1) | mitochondrial membrane | 2.3.1.23 | Dekkera_bruxellensis@Seq_4678 | -
MLCL (1-16:0, 2-18:1, 4-18:1):PC (1-18:1, 2-18:1) acyltransferase, mitochondrial membrane | monolysocardiolipin (1-16:0, 2-18:1, 4-18:1) + phosphatidylcholine (1-18:1, 2-18:1) → 1-acylglycerophosphocholine (18:1) + cardiolipin (1-16:0, 2-18:1, 3-18:1, 4-18:1) | mitochondrial membrane | 2.3.1.23 | Dekkera_bruxellensis@Seq_4678 | -
MLCL (1-16:1, 2-18:1, 4-18:1):PC (1-18:1, 2-18:1) acyltransferase, mitochondrial membrane (reversible) | 1-acylglycerophosphocholine (18:1) + cardiolipin (1-16:1, 2-18:1, 3-18:1, 4-18:1) → monolysocardiolipin (1-16:1, 2-18:1, 4-18:1) + phosphatidylcholine (1-18:1, 2-18:1) | mitochondrial membrane | 2.3.1.23 | Dekkera_bruxellensis@Seq_4678 | -
MLCL (1-16:1, 2-18:1, 4-18:1):PC (1-18:1, 2-18:1) acyltransferase, mitochondrial membrane | monolysocardiolipin (1-16:1, 2-18:1, 4-18:1) + phosphatidylcholine (1-18:1, 2-18:1) → 1-acylglycerophosphocholine (18:1) + cardiolipin (1-16:1, 2-18:1, 3-18:1, 4-18:1) | mitochondrial membrane | 2.3.1.23 | Dekkera_bruxellensis@Seq_4678 | -
MLCL (1-16:1, 2-18:1, 4-18:1):PC (1-16:0, 2-18:1) acyltransferase, mitochondrial membrane (reversible) | 1-acylglycerophosphocholine (16:0) + cardiolipin (1-16:1, 2-18:1, 3-18:1, 4-18:1) → monolysocardiolipin (1-16:1, 2-18:1, 4-18:1) + phosphatidylcholine (1-16:0, 2-18:1) | mitochondrial membrane | 2.3.1.23 | Dekkera_bruxellensis@Seq_4678 | -
MLCL (1-16:1, 2-18:1, 4-18:1):PC (1-16:1, 2-18:1) acyltransferase, mitochondrial membrane (reversible) | 1-acylglycerophosphocholine (16:1) + cardiolipin (1-16:1, 2-18:1, 3-18:1, 4-18:1) → monolysocardiolipin (1-16:1, 2-18:1, 4-18:1) + phosphatidylcholine (1-16:1, 2-18:1) | mitochondrial membrane | 2.3.1.23 | Dekkera_bruxellensis@Seq_4678 | -
MLCL (1-16:1, 2-18:1, 4-18:1):PC (1-18:0, 2-18:1) acyltransferase, mitochondrial membrane (reversible) | 1-acylglycerophosphocholine (18:0) + cardiolipin (1-16:1, 2-18:1, 3-18:1, 4-18:1) → monolysocardiolipin (1-16:1, 2-18:1, 4-18:1) + phosphatidylcholine (1-18:0, 2-18:1) | mitochondrial membrane | 2.3.1.23 | Dekkera_bruxellensis@Seq_4678 | -
MLCL (1-16:0, 2-18:1, 4-18:1):PC (1-18:0, 2-18:1) acyltransferase, mitochondrial membrane (reversible) | 1-acylglycerophosphocholine (18:0) + cardiolipin (1-16:0, 2-18:1, 3-18:1, 4-18:1) → monolysocardiolipin (1-16:0, 2-18:1, 4-18:1) + phosphatidylcholine (1-18:0, 2-18:1) | mitochondrial membrane | 2.3.1.23 | Dekkera_bruxellensis@Seq_4678 | -
CL (1-16:0, 2-16:1, 3-16:0, 4-16:1) phospholipase (3-position), mitochondrial membrane | H2O + cardiolipin (1-16:0, 2-16:1, 3-16:0, 4-16:1) → H+ + palmitate + monolysocardiolipin (1-16:0, 2-16:1, 4-16:1) | mitochondrial membrane | 3.5.1.- | A0A3F2Y3L7_DEKBR | -
CL synthase (1-16:1, 2-16:1, 3-16:0, 4-16:1), mitochondrial membrane | CDP-diacylglycerol (1-16:1, 2-16:1) + phosphatidylglycerol (1-16:0, 2-16:1) → H+ + CMP + cardiolipin (1-16:1, 2-16:1, 3-16:0, 4-16:1) | mitochondrial membrane | 2.7.8.41 | A0A3F2Y9E1_DEKBR | -
CL synthase (1-18:0, 2-16:1, 3-16:0, 4-16:1), mitochondrial membrane | CDP-diacylglycerol (1-18:0, 2-16:1) + phosphatidylglycerol (1-16:0, 2-16:1) → H+ + CMP + cardiolipin (1-18:0, 2-16:1, 3-16:0, 4-16:1) | mitochondrial membrane | 2.7.8.41 | A0A3F2Y9E1_DEKBR | -
CL (1-18:0, 2-16:1, 3-16:0, 4-16:1) phospholipase (1-position), mitochondrial membrane | H2O + cardiolipin (1-18:0, 2-16:1, 3-16:0, 4-16:1) → H+ + monolysocardiolipin (2-16:1, 3-16:0, 4-16:1) + stearate | mitochondrial membrane | 3.5.1.- | A0A3F2Y3L7_DEKBR | -
CL (1-18:0, 2-16:1, 3-16:0, 4-16:1) phospholipase (3-position), mitochondrial membrane | H2O + cardiolipin (1-18:0, 2-16:1, 3-16:0, 4-16:1) → H+ + palmitate + monolysocardiolipin (1-18:0, 2-16:1, 4-16:1) | mitochondrial membrane | 3.5.1.- | A0A3F2Y3L7_DEKBR | -
CL synthase (1-18:1, 2-16:1, 3-16:0, 4-16:1), mitochondrial membrane | CDP-diacylglycerol (1-18:1, 2-16:1) + phosphatidylglycerol (1-16:0, 2-16:1) → H+ + CMP + cardiolipin (1-18:1, 2-16:1, 3-16:0, 4-16:1) | mitochondrial membrane | 2.7.8.41 | A0A3F2Y9E1_DEKBR | -
CL synthase (1-16:0, 2-18:1, 3-16:0, 4-16:1), mitochondrial membrane | CDP-diacylglycerol (1-16:0, 2-18:1) + phosphatidylglycerol (1-16:0, 2-16:1) → H+ + CMP + cardiolipin (1-16:0, 2-18:1, 3-16:0, 4-16:1) | mitochondrial membrane | 2.7.8.41 | A0A3F2Y9E1_DEKBR | -
CL (1-16:0, 2-18:1, 3-16:0, 4-16:1) phospholipase (1-position), mitochondrial membrane | H2O + cardiolipin (1-16:0, 2-18:1, 3-16:0, 4-16:1) → H+ + palmitate + monolysocardiolipin (2-18:1, 3-16:0, 4-16:1) | mitochondrial membrane | 3.5.1.- | A0A3F2Y3L7_DEKBR | -
CL (1-16:0, 2-18:1, 3-16:0, 4-16:1) phospholipase (3-position), mitochondrial membrane | H2O + cardiolipin (1-16:0, 2-18:1, 3-16:0, 4-16:1) → H+ + palmitate + monolysocardiolipin (1-16:0, 2-18:1, 4-16:1) | mitochondrial membrane | 3.5.1.- | A0A3F2Y3L7_DEKBR | -
CL synthase (1-16:1, 2-18:1, 3-16:0, 4-16:1), mitochondrial membrane | CDP-diacylglycerol (1-16:1, 2-18:1) + phosphatidylglycerol (1-16:0, 2-16:1) → H+ + CMP + cardiolipin (1-16:1, 2-18:1, 3-16:0, 4-16:1) | mitochondrial membrane | 2.7.8.41 | A0A3F2Y9E1_DEKBR | -
PG phospholipase C (1-16:0, 2-16:1), mitochondrial membrane | H2O + phosphatidylglycerol (1-16:0, 2-16:1) → H+ + glycerol 3-phosphate + diglyceride (1-16:0, 2-16:1) | mitochondrial membrane | 3.1.4.- | A0A3F2XZ70_DEKBR | -
phosphatidylglycerolphosphate synthase (1-16:1, 2-16:1), mitochondrial membrane | CDP-diacylglycerol (1-16:1, 2-16:1) + glycerol 3-phosphate → H+ + CMP + 3-(3-sn-phosphatidyl)-sn-glycerol 1-phosphate (1-16:1, 2-16:1) | mitochondrial membrane | 2.7.8.5 | Dekkera_bruxellensis@Seq_181 | -
PGP phosphatase (1-16:1, 2-16:1), mitochondrial membrane | 3-(3-sn-phosphatidyl)-sn-glycerol 1-phosphate (1-16:1, 2-16:1) + H2O → phosphate + phosphatidylglycerol (1-16:1, 2-16:1) | mitochondrial membrane | 3.1.3.27 | A0A3F2Y8G3_DEKBR | -
CL synthase (1-16:0, 2-16:1, 3-16:1, 4-16:1), mitochondrial membrane | CDP-diacylglycerol (1-16:0, 2-16:1) + phosphatidylglycerol (1-16:1, 2-16:1) → H+ + CMP + cardiolipin (1-16:0, 2-16:1, 3-16:1, 4-16:1) | mitochondrial membrane | 2.7.8.41 | A0A3F2Y9E1_DEKBR | -
CL synthase (1-16:1, 2-16:1, 3-16:1, 4-16:1), mitochondrial membrane | CDP-diacylglycerol (1-16:1, 2-16:1) + phosphatidylglycerol (1-16:1, 2-16:1) → H+ + CMP + cardiolipin (1-16:1, 2-16:1, 3-16:1, 4-16:1) | mitochondrial membrane | 2.7.8.41 | A0A3F2Y9E1_DEKBR | -
CL synthase (1-18:0, 2-16:1, 3-16:1, 4-16:1), mitochondrial membrane | CDP-diacylglycerol (1-18:0, 2-16:1) + phosphatidylglycerol (1-16:1, 2-16:1) → H+ + CMP + cardiolipin (1-18:0, 2-16:1, 3-16:1, 4-16:1) | mitochondrial membrane | 2.7.8.41 | A0A3F2Y9E1_DEKBR | -
CL synthase (1-18:1, 2-16:1, 3-16:1, 4-16:1), mitochondrial membrane | CDP-diacylglycerol (1-18:1, 2-16:1) + phosphatidylglycerol (1-16:1, 2-16:1) → H+ + CMP + cardiolipin (1-18:1, 2-16:1, 3-16:1, 4-16:1) | mitochondrial membrane | 2.7.8.41 | A0A3F2Y9E1_DEKBR | -
CL synthase (1-16:0, 2-18:1, 3-16:1, 4-16:1), mitochondrial membrane | CDP-diacylglycerol (1-16:0, 2-18:1) + phosphatidylglycerol (1-16:1, 2-16:1) → H+ + CMP + cardiolipin (1-16:0, 2-18:1, 3-16:1, 4-16:1) | mitochondrial membrane | 2.7.8.41 | A0A3F2Y9E1_DEKBR | -
CL synthase (1-16:1, 2-18:1, 3-16:1, 4-16:1), mitochondrial membrane | CDP-diacylglycerol (1-16:1, 2-18:1) + phosphatidylglycerol (1-16:1, 2-16:1) → H+ + CMP + cardiolipin (1-16:1, 2-18:1, 3-16:1, 4-16:1) | mitochondrial membrane | 2.7.8.41 | A0A3F2Y9E1_DEKBR | -
PG phospholipase C (1-16:1, 2-16:1), mitochondrial membrane | H2O + phosphatidylglycerol (1-16:1, 2-16:1) → H+ + glycerol 3-phosphate + diglyceride (1-16:1, 2-16:1) | mitochondrial membrane | 3.1.4.- | A0A3F2XZ70_DEKBR | -
phosphatidylglycerolphosphate synthase (1-18:0, 2-16:1), mitochondrial membrane | CDP-diacylglycerol (1-18:0, 2-16:1) + glycerol 3-phosphate → H+ + CMP + 3-(3-sn-phosphatidyl)-sn-glycerol 1-phosphate (1-18:0, 2-16:1) | mitochondrial membrane | 2.7.8.5 | Dekkera_bruxellensis@Seq_181 | -
PGP phosphatase (1-18:0, 2-16:1), mitochondrial membrane | 3-(3-sn-phosphatidyl)-sn-glycerol 1-phosphate (1-18:0, 2-16:1) + H2O → phosphate + phosphatidylglycerol (1-18:0, 2-16:1) | mitochondrial membrane | 3.1.3.27 | A0A3F2Y8G3_DEKBR | -
CL synthase (1-16:0, 2-16:1, 3-18:0, 4-16:1), mitochondrial membrane | CDP-diacylglycerol (1-16:0, 2-16:1) + phosphatidylglycerol (1-18:0, 2-16:1) → H+ + CMP + cardiolipin (1-16:0, 2-16:1, 3-18:0, 4-16:1) | mitochondrial membrane | 2.7.8.41 | A0A3F2Y9E1_DEKBR | -
CL (1-16:0, 2-16:1, 3-18:0, 4-16:1) phospholipase (1-position), mitochondrial membrane | H2O + cardiolipin (1-16:0, 2-16:1, 3-18:0, 4-16:1) → H+ + palmitate + monolysocardiolipin (2-16:1, 3-18:0, 4-16:1) | mitochondrial membrane | 3.5.1.- | A0A3F2Y3L7_DEKBR | -
CL (1-16:0, 2-16:1, 3-18:0, 4-16:1) phospholipase (3-position), mitochondrial membrane | H2O + cardiolipin (1-16:0, 2-16:1, 3-18:0, 4-16:1) → H+ + stearate + monolysocardiolipin (1-16:0, 2-16:1, 4-16:1) | mitochondrial membrane | 3.5.1.- | A0A3F2Y3L7_DEKBR | -
CL synthase (1-16:1, 2-16:1, 3-18:0, 4-16:1), mitochondrial membrane | CDP-diacylglycerol (1-16:1, 2-16:1) + phosphatidylglycerol (1-18:0, 2-16:1) → H+ + CMP + cardiolipin (1-16:1, 2-16:1, 3-18:0, 4-16:1) | mitochondrial membrane | 2.7.8.41 | A0A3F2Y9E1_DEKBR | -
CL synthase (1-18:0, 2-16:1, 3-18:0, 4-16:1), mitochondrial membrane | CDP-diacylglycerol (1-18:0, 2-16:1) + phosphatidylglycerol (1-18:0, 2-16:1) → H+ + CMP + cardiolipin (1-18:0, 2-16:1, 3-18:0, 4-16:1) | mitochondrial membrane | 2.7.8.41 | A0A3F2Y9E1_DEKBR | -
CL (1-18:0, 2-16:1, 3-18:0, 4-16:1) phospholipase (1-position), mitochondrial membrane | H2O + cardiolipin (1-18:0, 2-16:1, 3-18:0, 4-16:1) → H+ + monolysocardiolipin (2-16:1, 3-18:0, 4-16:1) + stearate | mitochondrial membrane | 3.5.1.- | A0A3F2Y3L7_DEKBR | -
CL (1-18:0, 2-16:1, 3-18:0, 4-16:1) phospholipase (3-position), mitochondrial membrane | H2O + cardiolipin (1-18:0, 2-16:1, 3-18:0, 4-16:1) → H+ + stearate + monolysocardiolipin (1-18:0, 2-16:1, 4-16:1) | mitochondrial membrane | 3.5.1.- | A0A3F2Y3L7_DEKBR | -
CL synthase (1-18:1, 2-16:1, 3-18:0, 4-16:1), mitochondrial membrane | CDP-diacylglycerol (1-18:1, 2-16:1) + phosphatidylglycerol (1-18:0, 2-16:1) → H+ + CMP + cardiolipin (1-18:1, 2-16:1, 3-18:0, 4-16:1) | mitochondrial membrane | 2.7.8.41 | A0A3F2Y9E1_DEKBR | -
CL synthase (1-16:0, 2-18:1, 3-18:0, 4-16:1), mitochondrial membrane | CDP-diacylglycerol (1-16:0, 2-18:1) + phosphatidylglycerol (1-18:0, 2-16:1) → H+ + CMP + cardiolipin (1-16:0, 2-18:1, 3-18:0, 4-16:1) | mitochondrial membrane | 2.7.8.41 | A0A3F2Y9E1_DEKBR | -
CL (1-16:0, 2-18:1, 3-18:0, 4-16:1) phospholipase (1-position), mitochondrial membrane | H2O + cardiolipin (1-16:0, 2-18:1, 3-18:0, 4-16:1) → H+ + palmitate + monolysocardiolipin (2-18:1, 3-18:0, 4-16:1) | mitochondrial membrane | 3.5.1.- | A0A3F2Y3L7_DEKBR | -
CL (1-16:0, 2-18:1, 3-18:0, 4-16:1) phospholipase (3-position), mitochondrial membrane | H2O + cardiolipin (1-16:0, 2-18:1, 3-18:0, 4-16:1) → H+ + stearate + monolysocardiolipin (1-16:0, 2-18:1, 4-16:1) | mitochondrial membrane | 3.5.1.- | A0A3F2Y3L7_DEKBR | -
CL synthase (1-16:1, 2-18:1, 3-18:0, 4-16:1), mitochondrial membrane | CDP-diacylglycerol (1-16:1, 2-18:1) + phosphatidylglycerol (1-18:0, 2-16:1) → H+ + CMP + cardiolipin (1-16:1, 2-18:1, 3-18:0, 4-16:1) | mitochondrial membrane | 2.7.8.41 | A0A3F2Y9E1_DEKBR | -
PG phospholipase C (1-18:0, 2-16:1), mitochondrial membrane | H2O + phosphatidylglycerol (1-18:0, 2-16:1) → H+ + glycerol 3-phosphate + diglyceride (1-18:0, 2-16:1) | mitochondrial membrane | 3.1.4.- | A0A3F2XZ70_DEKBR | -
phosphatidylglycerolphosphate synthase (1-18:1, 2-16:1), mitochondrial membrane | CDP-diacylglycerol (1-18:1, 2-16:1) + glycerol 3-phosphate → H+ + CMP + 3-(3-sn-phosphatidyl)-sn-glycerol 1-phosphate (1-18:1, 2-16:1) | mitochondrial membrane | 2.7.8.5 | Dekkera_bruxellensis@Seq_181 | -
PGP phosphatase (1-18:1, 2-16:1), mitochondrial membrane | 3-(3-sn-phosphatidyl)-sn-glycerol 1-phosphate (1-18:1, 2-16:1) + H2O → phosphate + phosphatidylglycerol (1-18:1, 2-16:1) | mitochondrial membrane | 3.1.3.27 | A0A3F2Y8G3_DEKBR | -
CL synthase (1-16:0, 2-16:1, 3-18:1, 4-16:1), mitochondrial membrane | CDP-diacylglycerol (1-16:0, 2-16:1) + phosphatidylglycerol (1-18:1, 2-16:1) → H+ + CMP + cardiolipin (1-16:0, 2-16:1, 3-18:1, 4-16:1) | mitochondrial membrane | 2.7.8.41 | A0A3F2Y9E1_DEKBR | -
CL synthase (1-16:1, 2-16:1, 3-18:1, 4-16:1), mitochondrial membrane | CDP-diacylglycerol (1-16:1, 2-16:1) + phosphatidylglycerol (1-18:1, 2-16:1) → H+ + CMP + cardiolipin (1-16:1, 2-16:1, 3-18:1, 4-16:1) | mitochondrial membrane | 2.7.8.41 | A0A3F2Y9E1_DEKBR | -
CL synthase (1-18:0, 2-16:1, 3-18:1, 4-16:1), mitochondrial membrane | CDP-diacylglycerol (1-18:0, 2-16:1) + phosphatidylglycerol (1-18:1, 2-16:1) → H+ + CMP + cardiolipin (1-18:0, 2-16:1, 3-18:1, 4-16:1) | mitochondrial membrane | 2.7.8.41 | A0A3F2Y9E1_DEKBR | -
CL synthase (1-18:1, 2-16:1, 3-18:1, 4-16:1), mitochondrial membrane | CDP-diacylglycerol (1-18:1, 2-16:1) + phosphatidylglycerol (1-18:1, 2-16:1) → H+ + CMP + cardiolipin (1-18:1, 2-16:1, 3-18:1, 4-16:1) | mitochondrial membrane | 2.7.8.41 | A0A3F2Y9E1_DEKBR | -
CL synthase (1-16:0, 2-18:1, 3-18:1, 4-16:1), mitochondrial membrane | CDP-diacylglycerol (1-16:0, 2-18:1) + phosphatidylglycerol (1-18:1, 2-16:1) → H+ + CMP + cardiolipin (1-16:0, 2-18:1, 3-18:1, 4-16:1) | mitochondrial membrane | 2.7.8.41 | A0A3F2Y9E1_DEKBR | -
CL synthase (1-16:1, 2-18:1, 3-18:1, 4-16:1), mitochondrial membrane | CDP-diacylglycerol (1-16:1, 2-18:1) + phosphatidylglycerol (1-18:1, 2-16:1) → H+ + CMP + cardiolipin (1-16:1, 2-18:1, 3-18:1, 4-16:1) | mitochondrial membrane | 2.7.8.41 | A0A3F2Y9E1_DEKBR | -
PG phospholipase C (1-18:1, 2-16:1), mitochondrial membrane | H2O + phosphatidylglycerol (1-18:1, 2-16:1) → H+ + glycerol 3-phosphate + diglyceride (1-18:1, 2-16:1) | mitochondrial membrane | 3.1.4.- | A0A3F2XZ70_DEKBR | -
phosphatidylglycerolphosphate synthase (1-16:0, 2-18:1), mitochondrial membrane | CDP-diacylglycerol (1-16:0, 2-18:1) + glycerol 3-phosphate → H+ + CMP + 3-(3-sn-phosphatidyl)-sn-glycerol 1-phosphate (1-16:0, 2-18:1) | mitochondrial membrane | 2.7.8.5 | Dekkera_bruxellensis@Seq_181 | -
PGP phosphatase (1-16:0, 2-18:1), mitochondrial membrane | 3-(3-sn-phosphatidyl)-sn-glycerol 1-phosphate (1-16:0, 2-18:1) + H2O → phosphate + phosphatidylglycerol (1-16:0, 2-18:1) | mitochondrial membrane | 3.1.3.27 | A0A3F2Y8G3_DEKBR | -
CL synthase (1-16:0, 2-16:1, 3-16:0, 4-18:1), mitochondrial membrane | CDP-diacylglycerol (1-16:0, 2-16:1) + phosphatidylglycerol (1-16:0, 2-18:1) → H+ + CMP + cardiolipin (1-16:0, 2-16:1, 3-16:0, 4-18:1) | mitochondrial membrane | 2.7.8.41 | A0A3F2Y9E1_DEKBR | -
CL (1-16:0, 2-16:1, 3-16:0, 4-18:1) phospholipase (1-position), mitochondrial membrane | H2O + cardiolipin (1-16:0, 2-16:1, 3-16:0, 4-18:1) → H+ + palmitate + monolysocardiolipin (2-16:1, 3-16:0, 4-18:1) | mitochondrial membrane | 3.5.1.- | A0A3F2Y3L7_DEKBR | -
CL (1-16:0, 2-16:1, 3-16:0, 4-18:1) phospholipase (3-position), mitochondrial membrane | H2O + cardiolipin (1-16:0, 2-16:1, 3-16:0, 4-18:1) → H+ + palmitate + monolysocardiolipin (1-16:0, 2-16:1, 4-18:1) | mitochondrial membrane | 3.5.1.- | A0A3F2Y3L7_DEKBR | -
CL synthase (1-16:1, 2-16:1, 3-16:0, 4-18:1), mitochondrial membrane | CDP-diacylglycerol (1-16:1, 2-16:1) + phosphatidylglycerol (1-16:0, 2-18:1) → H+ + CMP + cardiolipin (1-16:1, 2-16:1, 3-16:0, 4-18:1) | mitochondrial membrane | 2.7.8.41 | A0A3F2Y9E1_DEKBR | -
CL synthase (1-18:0, 2-16:1, 3-16:0, 4-18:1), mitochondrial membrane | CDP-diacylglycerol (1-18:0, 2-16:1) + phosphatidylglycerol (1-16:0, 2-18:1) → H+ + CMP + cardiolipin (1-18:0, 2-16:1, 3-16:0, 4-18:1) | mitochondrial membrane | 2.7.8.41 | A0A3F2Y9E1_DEKBR | -
CL (1-18:0, 2-16:1, 3-16:0, 4-18:1) phospholipase (1-position), mitochondrial membrane | H2O + cardiolipin (1-18:0, 2-16:1, 3-16:0, 4-18:1) → H+ + monolysocardiolipin (2-16:1, 3-16:0, 4-18:1) + stearate | mitochondrial membrane | 3.5.1.- | A0A3F2Y3L7_DEKBR | -
CL (1-18:0, 2-16:1, 3-16:0, 4-18:1) phospholipase (3-position), mitochondrial membrane | H2O + cardiolipin (1-18:0, 2-16:1, 3-16:0, 4-18:1) → H+ + palmitate + monolysocardiolipin (1-18:0, 2-16:1, 4-18:1) | mitochondrial membrane | 3.5.1.- | A0A3F2Y3L7_DEKBR | -
CL synthase (1-18:1, 2-16:1, 3-16:0, 4-18:1), mitochondrial membrane | CDP-diacylglycerol (1-18:1, 2-16:1) + phosphatidylglycerol (1-16:0, 2-18:1) → H+ + CMP + cardiolipin (1-18:1, 2-16:1, 3-16:0, 4-18:1) | mitochondrial membrane | 2.7.8.41 | A0A3F2Y9E1_DEKBR | -
CL synthase (1-16:0, 2-18:1, 3-16:0, 4-18:1), mitochondrial membrane | CDP-diacylglycerol (1-16:0, 2-18:1) + phosphatidylglycerol (1-16:0, 2-18:1) → H+ + CMP + cardiolipin (1-16:0, 2-18:1, 3-16:0, 4-18:1) | mitochondrial membrane | 2.7.8.41 | A0A3F2Y9E1_DEKBR | -
CL (1-16:0, 2-18:1, 3-16:0, 4-18:1) phospholipase (1-position), mitochondrial membrane | H2O + cardiolipin (1-16:0, 2-18:1, 3-16:0, 4-18:1) → H+ + palmitate + monolysocardiolipin (2-18:1, 3-16:0, 4-18:1) | mitochondrial membrane | 3.5.1.- | A0A3F2Y3L7_DEKBR | -
CL (1-16:0, 2-18:1, 3-16:0, 4-18:1) phospholipase (3-position), mitochondrial membrane | H2O + cardiolipin (1-16:0, 2-18:1, 3-16:0, 4-18:1) → H+ + palmitate + monolysocardiolipin (1-16:0, 2-18:1, 4-18:1) | mitochondrial membrane | 3.5.1.- | A0A3F2Y3L7_DEKBR | -
CL synthase (1-16:1, 2-18:1, 3-16:0, 4-18:1), mitochondrial membrane | CDP-diacylglycerol (1-16:1, 2-18:1) + phosphatidylglycerol (1-16:0, 2-18:1) → H+ + CMP + cardiolipin (1-16:1, 2-18:1, 3-16:0, 4-18:1) | mitochondrial membrane | 2.7.8.41 | A0A3F2Y9E1_DEKBR | -
PG phospholipase C (1-16:0, 2-18:1), mitochondrial membrane | H2O + phosphatidylglycerol (1-16:0, 2-18:1) → H+ + glycerol 3-phosphate + diglyceride (1-16:0, 2-18:1) | mitochondrial membrane | 3.1.4.- | A0A3F2XZ70_DEKBR | -
phosphatidylglycerolphosphate synthase (1-16:1, 2-18:1), mitochondrial membrane | CDP-diacylglycerol (1-16:1, 2-18:1) + glycerol 3-phosphate → H+ + CMP + 3-(3-sn-phosphatidyl)-sn-glycerol 1-phosphate (1-16:1, 2-18:1) | mitochondrial membrane | 2.7.8.5 | Dekkera_bruxellensis@Seq_181 | -
PGP phosphatase (1-16:1, 2-18:1), mitochondrial membrane | 3-(3-sn-phosphatidyl)-sn-glycerol 1-phosphate (1-16:1, 2-18:1) + H2O → phosphate + phosphatidylglycerol (1-16:1, 2-18:1) | mitochondrial membrane | 3.1.3.27 | A0A3F2Y8G3_DEKBR | -
CL synthase (1-16:0, 2-16:1, 3-16:1, 4-18:1), mitochondrial membrane | CDP-diacylglycerol (1-16:0, 2-16:1) + phosphatidylglycerol (1-16:1, 2-18:1) → H+ + CMP + cardiolipin (1-16:0, 2-16:1, 3-16:1, 4-18:1) | mitochondrial membrane | 2.7.8.41 | A0A3F2Y9E1_DEKBR | -
CL synthase (1-16:1, 2-16:1, 3-16:1, 4-18:1), mitochondrial membrane | CDP-diacylglycerol (1-16:1, 2-16:1) + phosphatidylglycerol (1-16:1, 2-18:1) → H+ + CMP + cardiolipin (1-16:1, 2-16:1, 3-16:1, 4-18:1) | mitochondrial membrane | 2.7.8.41 | A0A3F2Y9E1_DEKBR | -
CL synthase (1-18:0, 2-16:1, 3-16:1, 4-18:1), mitochondrial membrane | CDP-diacylglycerol (1-18:0, 2-16:1) + phosphatidylglycerol (1-16:1, 2-18:1) → H+ + CMP + cardiolipin (1-18:0, 2-16:1, 3-16:1, 4-18:1) | mitochondrial membrane | 2.7.8.41 | A0A3F2Y9E1_DEKBR | -
CL synthase (1-18:1, 2-16:1, 3-16:1, 4-18:1), mitochondrial membrane | CDP-diacylglycerol (1-18:1, 2-16:1) + phosphatidylglycerol (1-16:1, 2-18:1) → H+ + CMP + cardiolipin (1-18:1, 2-16:1, 3-16:1, 4-18:1) | mitochondrial membrane | 2.7.8.41 | A0A3F2Y9E1_DEKBR | -
CL synthase (1-16:0, 2-18:1, 3-16:1, 4-18:1), mitochondrial membrane | CDP-diacylglycerol (1-16:0, 2-18:1) + phosphatidylglycerol (1-16:1, 2-18:1) → H+ + CMP + cardiolipin (1-16:0, 2-18:1, 3-16:1, 4-18:1) | mitochondrial membrane | 2.7.8.41 | A0A3F2Y9E1_DEKBR | -
CL synthase (1-16:1, 2-18:1, 3-16:1, 4-18:1), mitochondrial membrane | CDP-diacylglycerol (1-16:1, 2-18:1) + phosphatidylglycerol (1-16:1, 2-18:1) → H+ + CMP + cardiolipin (1-16:1, 2-18:1, 3-16:1, 4-18:1) | mitochondrial membrane | 2.7.8.41 | A0A3F2Y9E1_DEKBR | -
PG phospholipase C (1-16:1, 2-18:1), mitochondrial membrane | H2O + phosphatidylglycerol (1-16:1, 2-18:1) → H+ + glycerol 3-phosphate + diglyceride (1-16:1, 2-18:1) | mitochondrial membrane | 3.1.4.- | A0A3F2XZ70_DEKBR | -
glycerol-3-phosphate dehydrogenase (fad) (No1) | FAD [mitochondrion] + glycerol 3-phosphate [mitochondrion] + 8.3417e-06 prot_A0A3F2Y9X1 [cytoplasm] → dihydroxyacetone phosphate [mitochondrion] + FADH2 [mitochondrion] | several | - | A0A3F2Y9X1_DEKBR | -
glycerol-3-phosphate dehydrogenase (NAD) (No1) | dihydroxyacetone phosphate [mitochondrion] + H+ [mitochondrion] + NADH [mitochondrion] + 7.1225e-07 prot_A0A3F2Y141 [cytoplasm] → glycerol 3-phosphate [mitochondrion] + NAD [mitochondrion] | several | - | A0A3F2Y141_DEKBR | -